# Protein homeostasis > ubiquitin-proteasome system > N-degron pathways > Arg/N-degron pathway > N-terminal modification > arginyl-tRNA-protein transferase (ATE)

Organism: Triticum aestivum
Source: MapMan bin assignment (PLAZA 5.0)

Genes assigned to this bin (3):
- LOC123058172 (arginyl-tRNA--protein transferase 2)
- LOC123135167 (arginyl-tRNA--protein transferase 2)
- LOC123182193 (arginyl-tRNA--protein transferase 2)

Identifier: 19.2.1.2.1.2
Parent bin: Protein homeostasis > ubiquitin-proteasome system > N-degron pathways > Arg/N-degron pathway > N-terminal modification
